Protein lipoylation via endogenous pathway in Hydrogenivirga caldilitoris

Class: Protein modification. Proteins placed by automatic annotation (unreviewed entries).

Sub-pathway: protein N(6)-(lipoyl)lysine from octanoyl-[acyl-carrier-protein]
Step 2 of 2: lipoyl synthase (EC 2.8.1.8). Genes: lipA (BCF55_1141, A0A497XPE9)
  [[Fe-S] cluster scaffold protein carrying a second [4Fe-4S](2+) cluster] + N(6)-octanoyl-L-lysyl-[protein] + 2 oxidized [2Fe-2S]-[ferredoxin] + 2 S-adenosyl-L-methionine + 4 H(+) = [[Fe-S] cluster scaffold protein] + N(6)-[(R)-dihydrolipoyl]-L-lysyl-[protein] + 4 Fe(3+) + 2 hydrogen sulfide + 2 5'-deoxyadenosine + 2 L-methionine + 2 reduced [2Fe-2S]-[ferredoxin] [RHEA:16585]
